Organism: Oryza sativa ssp. indica
Source: MapMan bin assignment (PLAZA 5.0)

Genes assigned to this bin (2):
- OsR498G0306571500.01
- OsR498G0511321100.01

MapMan bin: Cytoskeleton organisation > actin and tubulin folding > CCT chaperonin folding complex > subunit beta (CCT2)
Identifier: 20.3.1.2
Parent bin: Cytoskeleton organisation > actin and tubulin folding > CCT chaperonin folding complex
